MapMan bin: Vesicle trafficking > post-Golgi trafficking > vesicle tethering > Golgin-mediated tethering
Species: Anthoceros agrestis
Database: MapMan bin assignment (PLAZA 5.0)
Identifier: 22.3.4.10
Parent bin: Vesicle trafficking > post-Golgi trafficking > vesicle tethering
Child terms with annotated genes: Vesicle trafficking > post-Golgi trafficking > vesicle tethering > Golgin-mediated tethering > golgin (GRIP) (1); Vesicle trafficking > post-Golgi trafficking > vesicle tethering > Golgin-mediated tethering > golgin (CASP) (1); Vesicle trafficking > post-Golgi trafficking > vesicle tethering > Golgin-mediated tethering > golgin (GC1) (1); Vesicle trafficking > post-Golgi trafficking > vesicle tethering > Golgin-mediated tethering > golgin (GC2) (1); Vesicle trafficking > post-Golgi trafficking > vesicle tethering > Golgin-mediated tethering > golgin (GC3/GC4) (1); Vesicle trafficking > post-Golgi trafficking > vesicle tethering > Golgin-mediated tethering > golgin (GC5/TMF) (1); Vesicle trafficking > post-Golgi trafficking > vesicle tethering > Golgin-mediated tethering > golgin (GC6) (1)

Vesicle trafficking > post-Golgi trafficking > vesicle tethering > Golgin-mediated tethering > golgin (GRIP) (1):
AagrBONN_evm.TU.Sc2ySwM_344.163

Vesicle trafficking > post-Golgi trafficking > vesicle tethering > Golgin-mediated tethering > golgin (CASP) (1):
AagrBONN_evm.TU.Sc2ySwM_228.1000

Vesicle trafficking > post-Golgi trafficking > vesicle tethering > Golgin-mediated tethering > golgin (GC1) (1):
AagrBONN_evm.TU.Sc2ySwM_368.430

Vesicle trafficking > post-Golgi trafficking > vesicle tethering > Golgin-mediated tethering > golgin (GC2) (1):
AagrBONN_evm.TU.Sc2ySwM_344.4779

Vesicle trafficking > post-Golgi trafficking > vesicle tethering > Golgin-mediated tethering > golgin (GC3/GC4) (1):
AagrBONN_evm.TU.Sc2ySwM_369.3

Vesicle trafficking > post-Golgi trafficking > vesicle tethering > Golgin-mediated tethering > golgin (GC5/TMF) (1):
- AagrBONN_evm.TU.Sc2ySwM_344.1927

Vesicle trafficking > post-Golgi trafficking > vesicle tethering > Golgin-mediated tethering > golgin (GC6) (1):
AagrBONN_evm.TU.Sc2ySwM_344.991
